Pyrimidine metabolism in Pseudomonas entomophila L48
Subsystem of KBase model GCF_000026105.1, a genome-scale metabolic model of Pseudomonas entomophila L48. It holds 43 reactions and 42 genes.
The model file names no subsystems; reactions are grouped by the subsystem or pathway that their identifiers have in BiGG, VMH, KEGG or MetaCyc, so a group may be only a fragment of its pathway.

1. ATP:CMP phosphotransferase (rxn00364_c0), EC 2.7.4.14, 2.7.4.25
   ATP + CMP + H+ <=> ADP + CDP  (cytosol)
   Genes: cmk [PSEEN_RS06925]

2. 2'-Deoxycytidine diphosphate:oxidized-thioredoxin 2'-oxidoreductase (rxn06076_c0), EC 1.17.4.1
   CDP + trdrd => H2O + dCDP + trdox  (cytosol)
   Genes: PSEEN_RS06205 or PSEEN_RS06210

3. ATP:dCDP phosphotransferase (rxn01673_c0), EC 2.7.4.6
   ATP + dCDP <=> ADP + dCTP  (cytosol)
   Genes: ndk [PSEEN_RS04730]

4. dCTP aminohydrolase (rxn01672_c0), EC 3.5.4.13
   H2O + H+ + dCTP => NH3 + dUTP  (cytosol)
   Genes: dcd [PSEEN_RS05695]

5. ATP:dUDP phosphotransferase (rxn01678_c0), EC 2.7.4.6
   ATP + dUDP <=> ADP + dUTP  (cytosol)
   Genes: ndk [PSEEN_RS04730]

6. dUTP nucleotidohydrolase (rxn01519_c0), EC 3.6.1.19, 3.6.1.23
   H2O + dUTP => PPi + 2 H+ + dUMP  (cytosol)
   Genes: dut [PSEEN_RS25120]

7. 2'-Deoxyuridine 5'-monophosphate phosphohydrolase (rxn01521_c0), EC 3.1.3.5
   H2O + dUMP => Phosphate + Deoxyuridine  (cytosol)
   Genes: PSEEN_RS09030 or surE [PSEEN_RS19365]

8. deoxyuridine:orthophosphate 2-deoxy-D-ribosyltransferase (rxn01799_c0), EC 2.4.2.1, 2.4.2.23, 2.4.2.3
   Phosphate + Deoxyuridine <=> Uracil + deoxyribose-1-phosphate  (cytosol)
   Genes: PSEEN_RS24295

9. uracil hydro-lyase (adding D-ribose 5-phosphate;pseudouridine-5'-phosphate-forming) (rxn00776_c0), EC 3.2.-.-, 4.2.1.70
   Uracil + ribose-5-phosphate => H2O + Pseudouridine 5'-phosphate  (cytosol)
   Genes: (truA [PSEEN_RS07880] and PSEEN_RS18995 and truB [PSEEN_RS03690]) or (PSEEN_RS06695 and rluD [PSEEN_RS21645] and PSEEN_RS22195 and PSEEN_RS19975 and rluC [PSEEN_RS07485] and rluB [PSEEN_RS18005])

10. UMP:diphosphate phospho-alpha-D-ribosyltransferase (rxn00711_c0), EC 2.4.2.9
   Uracil + PRPP => PPi + H+ + UMP  (cytosol)
   Genes: pyrR [PSEEN_RS23395] and upp [PSEEN_RS04115]

11. Uridine 5'-monophosphate phosphohydrolase (rxn00708_c0), EC 3.1.3.5
   H2O + UMP => Phosphate + Uridine  (cytosol)
   Genes: PSEEN_RS09030

12. ATP:UMP phosphotransferase (rxn00119_c0), EC 2.7.4.14, 2.7.4.22, 2.7.4.4
   ATP + H+ + UMP => ADP + UDP  (cytosol)

13. 5,6-Dihydrouracil:NADP+ oxidoreductase (rxn00720_c0), EC 1.3.1.2
   NADP + Hydrouracil <=> NADPH + H+ + Uracil  (cytosol)
   Genes: preA [PSEEN_RS15030]

14. thymidine:phosphate deoxy-alpha-D-ribosyltransferase (rxn01146_c0), EC 2.4.2.2, 2.4.2.4
   Phosphate + Thymidine <=> Thymine + deoxyribose-1-phosphate  (cytosol)
   Genes: PSEEN_RS04300

15. 5,6-Dihydrothymine:NADP+ oxidoreductase (rxn01028_c0), EC 1.3.1.2
   NADP + Dihydrothymine <=> NADPH + H+ + Thymine  (cytosol)
   Genes: preA [PSEEN_RS15030]

16. 5,10-Methylenetetrahydrofolate:dUMP C-methyltransferase (rxn01520_c0), EC 2.1.1.45
   5-10-Methylenetetrahydrofolate + dUMP => dTMP + Dihydrofolate  (cytosol)
   Genes: PSEEN_RS24210

17. Thymidylate 5'-phosphohydrolase (rxn01145_c0), EC 3.1.3.35, 3.1.3.5
   H2O + dTMP => Phosphate + Thymidine  (cytosol)
   Genes: PSEEN_RS09030

18. ATP:dTMP phosphotransferase (rxn01513_c0), EC 2.7.4.12, 2.7.4.13, 2.7.4.9
   ATP + H+ + dTMP <=> ADP + dTDP  (cytosol)
   Genes: PSEEN_RS12660 and tmk [PSEEN_RS07550]

19. ATP:dTDP phosphotransferase (rxn01512_c0), EC 2.7.4.6
   ATP + dTDP <=> ADP + TTP  (cytosol)
   Genes: ndk [PSEEN_RS04730]

20. ATP:dCMP phosphotransferase (rxn01219_c0), EC 2.7.4.14, 2.7.4.25
   ATP + H+ + dCMP <=> ADP + dCDP  (cytosol)
   Genes: cmk [PSEEN_RS06925]

21. NADPH:oxidized-thioredoxin oxidoreductase (rxn05289_c0), EC 1.6.4.5, 1.8.1.9
   NADPH + H+ + trdox <=> NADP + trdrd  (cytosol)
   Genes: PSEEN_RS18510 and trxB [PSEEN_RS04290]

22. 2'-Deoxyuridine 5'-diphosphate:oxidized-thioredoxin 2'-oxidoreductase (rxn06075_c0), EC 1.17.4.1
   UDP + trdrd => H2O + dUDP + trdox  (cytosol)
   Genes: PSEEN_RS06205 or PSEEN_RS06210

23. ATP:CDP phosphotransferase (rxn00409_c0), EC 2.7.4.6
   ATP + CDP <=> ADP + CTP  (cytosol)
   Genes: ndk [PSEEN_RS04730]

24. UTP:ammonia ligase(ADP-forming) (rxn00410_c0), EC 6.3.4.2
   ATP + NH3 + UTP <=> ADP + Phosphate + CTP + 2 H+  (cytosol)
   Genes: PSEEN_RS19415

25. CTP aminohydrolase (rxn00407_c0), EC 3.5.4.13
   H2O + CTP + H+ => NH3 + UTP  (cytosol)
   Genes: dcd [PSEEN_RS05695]

26. UTP:L-glutamine amido-ligase (ADP-forming) (rxn00412_c0), EC 6.3.4.2
   H2O + ATP + L-Glutamine + UTP => ADP + Phosphate + L-Glutamate + CTP + 2 H+  (cytosol)
   Genes: PSEEN_RS19415

27. ATP:UDP phosphotransferase (rxn00117_c0), EC 2.7.4.6
   ATP + UDP <=> ADP + UTP  (cytosol)
   Genes: ndk [PSEEN_RS04730]

28. 2'-Deoxycytidine 5'-monophosphate phosphohydrolase (rxn01218_c0), EC 3.1.3.-, 3.1.3.5
   H2O + dCMP => Phosphate + Deoxycytidine  (cytosol)
   Genes: PSEEN_RS09030

29. Cytosine aminohydrolase (rxn00717_c0), EC 3.5.4.1
   H2O + H+ + Cytosine => NH3 + Uracil  (cytosol)
   Genes: PSEEN_RS16625 and PSEEN_RS14135

30. dCMP aminohydrolase (rxn01217_c0), EC 3.5.4.12
   H2O + H+ + dCMP => NH3 + dUMP  (cytosol)
   Genes: PSEEN_RS04415

31. Orotidine-5'-phosphate:diphosphate phospho-alpha-D-ribosyl-transferase (rxn01362_c0), EC 2.4.2.10
   PRPP + Orotate => PPi + H+ + Orotidylic acid  (cytosol)
   Genes: pyrE [PSEEN_RS25135]

32. orotidine-5'-phosphate carboxy-lyase (UMP-forming) (rxn00710_c0), EC 4.1.1.23
   H+ + Orotidylic acid => CO2 + UMP  (cytosol)
   Genes: pyrF [PSEEN_RS07005]

33. (S)-Dihydroorotate amidohydrolase (rxn01465_c0), EC 3.5.2.3
   H2O + S-Dihydroorotate <=> H+ + N-Carbamoyl-L-aspartate  (cytosol)
   Genes: pyrC [PSEEN_RS05620] and PSEEN_RS23405 and PSEEN_RS14440

34. Cytidine-5'-monophosphate phosphohydrolase (rxn00363_c0), EC 3.1.3.5, 3.1.3.91
   H2O + CMP => Phosphate + Cytidine  (cytosol)
   Genes: PSEEN_RS09030

35. ITP:cytidine 5'-phosphotransferase (rxn00707_c0), EC 2.7.1.48
   ITP + Cytidine <=> CMP + H+ + IDP  (cytosol)
   Genes: cmk [PSEEN_RS06925]

36. 5-Methylcytosine aminohydrolase (rxn01025_c0), EC 3.5.4.1
   H2O + H+ + 5-Methylcytosine => NH3 + Thymine  (cytosol)
   Genes: PSEEN_RS16625 and PSEEN_RS14135

37. P1,P4-bis(5'-uridyl)-tetraphosphate uridylohydrolase (rxn00714_c0), EC 3.6.1.17
   H2O + UppppU => UTP + H+ + UMP  (cytosol)
   Genes: PSEEN_RS02100

38. hydrogen-carbonate:L-glutamine amido-ligase (ADP-forming, carbamate-phosphorylating) (rxn00414_c0), EC 6.3.5.5
   H2O + 2 ATP + L-Glutamine + H2CO3 => 2 ADP + Phosphate + L-Glutamate + 2 H+ + Carbamoylphosphate  (cytosol)
   Genes: carB [PSEEN_RS03610] and carA [PSEEN_RS03605]

39. Carbamoyl-phosphate:L-aspartate carbamoyltransferase (rxn01018_c0), EC 2.1.3.2
   L-Aspartate + Carbamoylphosphate => Phosphate + H+ + N-Carbamoyl-L-aspartate  (cytosol)
   Genes: PSEEN_RS23400

40. 5,6-Dihydrouracil amidohydrolase (rxn01626_c0), EC 3.5.2.2
   H2O + Hydrouracil => H+ + 3-Ureidopropanoate  (cytosol)
   Genes: hydA [PSEEN_RS15040]

41. N-Carbamoyl-beta-alanine amidohydrolase (rxn00654_c0), EC 3.5.1.6
   H2O + 2 H+ + 3-Ureidopropanoate => CO2 + NH3 + beta-Alanine  (cytosol)
   Genes: PSEEN_RS15050

42. 5,6-Dihydrothymine amidohydrolase (rxn02190_c0), EC 3.5.2.2
   H2O + Dihydrothymine => H+ + 3-Ureidoisobutyrate  (cytosol)
   Genes: hydA [PSEEN_RS15040]

43. 3-Ureidoisobutyrate amidohydrolase (rxn03188_c0), EC 3.5.1.6
   H2O + 2 H+ + 3-Ureidoisobutyrate => CO2 + NH3 + 3-Aminoisobutanoate  (cytosol)
   Genes: PSEEN_RS15050

Genes: cmk, ndk, PSEEN_RS15050, PSEEN_RS09030, pyrF, PSEEN_RS16625, PSEEN_RS14135, PSEEN_RS04415, pyrE, pyrC, PSEEN_RS23405, PSEEN_RS14440, PSEEN_RS04300, truA, PSEEN_RS18995, truB, PSEEN_RS06695, rluD, PSEEN_RS22195, PSEEN_RS19975, rluC, rluB, pyrR, upp, PSEEN_RS19415, PSEEN_RS23400, PSEEN_RS02100, dcd, carB, carA, hydA, preA, PSEEN_RS06205, PSEEN_RS06210, surE, PSEEN_RS24295, dut, PSEEN_RS12660, tmk, PSEEN_RS18510, trxB, PSEEN_RS24210